Organism: Prunus persica
Source: PlantRegMap
Method: promoter motif matches that lie in conserved elements or pass the FunTFBS conservation filter

Targets with a functional binding site (FunTFBS) (3):
Prupe.7G237800, Prupe.7G077000, Prupe.4G043700

Targets with a motif in a conserved element (33):
Prupe.1G088300, Prupe.1G173100, Prupe.1G225800, Prupe.1G285800, Prupe.1G391800, Prupe.1G408800, Prupe.1G420500, Prupe.2G026000, Prupe.2G057300, Prupe.2G250200, Prupe.2G316700, Prupe.2G316800, Prupe.4G022900, Prupe.4G145200, Prupe.4G164700, Prupe.4G283200, Prupe.5G006800, Prupe.5G138800, Prupe.5G154800, Prupe.5G169700, Prupe.5G183300, Prupe.5G239600, Prupe.6G012700, Prupe.6G028600, Prupe.6G101200,
Prupe.6G152200, Prupe.6G235900, Prupe.6G248800, Prupe.6G285400, Prupe.7G021700, Prupe.7G063600, Prupe.7G265600, Prupe.8G113000

Regulon: Prupe.1G447300 targets
